Organism: Zea mays P39
Source: MaizeGDB_E2P2_P39 E2P2 pathway table (computationally predicted pathway/genome database)

Reactions in order:
1. UDP-α-D-galactose + a 1,2-diacyl-sn-glycerol => a 1,2-diacyl-3-O-(β-D-galactopyranosyl)-sn-glycerol + UDP + H+ (EC 2.4.1.46)
   enzyme: monogalactosyldiacylglycerol synthase, encoded by Zm00040ab029950, Zm00040ab037000, Zm00040ab275310, Zm00040ab334030
2. 2 1,2-diacyl-3-O-(β-D-galactopyranosyl)-sn-glycerol => a 1,2-diacyl-sn-glycerol + a 1,2-diacyl-3-O-[β-D-galactosyl-(1→6)-β-D-galactosyl]-sn-glycerol (EC 2.4.1.184)
   enzyme: galactolipid galactosyltransferase, encoded by Zm00040ab123640
3. a 1,2-diacyl-3-O-(β-D-galactopyranosyl)-sn-glycerol + a 1,2-diacyl-3-O-[β-D-galactosyl-(1→6)-β-D-galactosyl]-sn-glycerol => a trigalactosyldiacylglycerol + a 1,2-diacyl-sn-glycerol (EC 2.4.1.184)
   no enzyme is linked to this step in the database
4. a 1,2-diacyl-3-O-(β-D-galactopyranosyl)-sn-glycerol + a trigalactosyldiacylglycerol => a tetragalactosyldiacylglycerol + a 1,2-diacyl-sn-glycerol (EC 2.4.1.184)
   no enzyme is linked to this step in the database
5. UDP-α-D-galactose + a 1,2-diacyl-3-O-(β-D-galactopyranosyl)-sn-glycerol => an α,β-digalactosyldiacylglycerol + UDP + H+ (EC 2.4.1.241)
   enzyme: digalactosyldiacylglycerol synthase, encoded by Zm00040ab009200, Zm00040ab012770, Zm00040ab089230, Zm00040ab096890, Zm00040ab133000, Zm00040ab167250, Zm00040ab215990, Zm00040ab227090, Zm00040ab259700, Zm00040ab443830, Zm00040ab450460, Zm00040ab466820
   follows step 1

Genes (17): Zm00040ab029950, Zm00040ab037000, Zm00040ab275310, Zm00040ab334030, Zm00040ab123640, Zm00040ab009200, Zm00040ab012770, Zm00040ab089230, Zm00040ab096890, Zm00040ab133000, Zm00040ab167250, Zm00040ab215990, Zm00040ab227090, Zm00040ab259700, Zm00040ab443830, Zm00040ab450460, Zm00040ab466820

This is the pathway galactolipid biosynthesis I

Identifier: PWY-401
Synonyms: galactosylglyceride biosynthesis I; glycosylglyceride biosynthesis
Pathway class: Glycolipid Biosynthesis
Evidence in the reference record: computational

Summary (from the reference record of this pathway):
General Info Phosphoglycerides (phospholipids) are major membrane lipids found in nature which have phosphate as their hydrophilic heads. In contrast, the plant plastid (including chloroplast) membrane only has phosphoglycerides as a minor constituent. Instead, glycosylglycerides (glycolipids) are the main membrane lipids, which have sugars as their hydrophilic heads. There are three important glycosylglycerides: monogalactosyldiacylglycerol (MGDG), digalactosyldiacylglycerol (DGDG), and sulfoquinovosyldiacylglycerol (SQDG, see sulfolipid biosynthesis). Both MGDG and DGDG have galactose as the sugar group and are also known as galactolipids. SQDG has sulfoquinovose as the sugar group and is thus known as sulfolipid. All these glycosylglycerides are synthesized within the chloroplast using diacylglycerol (DAG) as the substrate. In plants, DAG and DAG-derived glycosylglycerides are classified as either prokaryotic or eukaryotic. The prokaryotic pathway uses fatty acids synthesized de novo in plastids. Because of the substrate specificity of plastid acyltransferases, the DAG pool made from the prokaryotic pathway has 16-carbon fatty acids at the sn-2 position of glycerol backbone, and 18-carbon at the sn-1 position. The C18/C16 structure is similar to that of cyanobacteria glycerolipids and is called prokaryotic. In the eukaryotic pathway, fatty acids synthesized in plastids are exported to cytosol, and are used in endoplasmic reticulum for the synthesis of DAG. Because of the substrate specificity of ER isozyme acyltransferases, the DAG pool is highly enriched with 18-carbon fatty acids at sn-1 and sn-2 positions. The C18/C18 structure is only found in eukaryotic lipids, and is thus called eukaryotic. About this pathway In Arabidopsis, MGD1 and DGD1 are responsible for the bulk of MGDG and DGDG biosynthesis, respectively. MGD2, MGD3 and DGD2 are of conditional importance in glycolipid biosynthesis when the plants are under phosphate deprivation. In addition to MGDG and DGDG, under certain circumstances, plants can synthesize higher galactosylated forms of galactoglycerolipids by a galactolipid:galactolipid galactosyltransferase (GGGT). The GGGT activity is not detectable in plants under normal growth conditions. Since GGGT activity also generates a DAG molecule, by providing DAG, it is postulated to be involved in remodeling of MGDG or triacylglycerol biosynthesis in extreme conditions.
